MapMan bin: Cell cycle organisation > germline development > embryogenesis > E3 ubiquitin protein ligase (RHF)
Species: Brachypodium distachyon
Database: MapMan bin assignment (PLAZA 5.0)
Identifier: 13.7.4.4
Parent bin: Cell cycle organisation > germline development > embryogenesis

Genes assigned to this bin (2):
- LOC100836678 (E3 ubiquitin-protein ligase RHF2A)
- LOC100833434 (E3 ubiquitin-protein ligase RHF2A)
